Organism: Algorimicrobium echini. Proteins placed by automatic annotation (unreviewed entries).

Sub-pathway: FMN from riboflavin (ATP route)
Step 1 of 1: riboflavin kinase (EC 2.7.1.26); FAD synthase (EC 2.7.7.2). Genes: SAMN04487989_101940 (A0A1I4ZMN3)
  riboflavin + ATP = FMN + ADP + H(+) [RHEA:14357]
  FMN + ATP + H(+) = FAD + diphosphate [RHEA:17237]

Pathway: FMN biosynthesis (cofactor biosynthesis) in Algorimicrobium echini.
